A KEGG organism pathway
Organism: Tenericutes bacterium MZ-XQ (Prokaryotes > Bacteria > Mycoplasmatota > unclassified Tenericutes)
Projected from a reference pathway through KEGG orthologs, so not all of it need apply to this organism.

Reactions
  L-Glutamate <=> Ammonia + 2-Oxoglutarate. L-Glutamate + NAD+ + H2O <=> 2-Oxoglutarate + Ammonia + NADH + H+ (R00243, EC 1.4.1.2). Catalysed by glutamate dehydrogenase: BK011_05945.
  L-Glutamate <=> Ammonia + 2-Oxoglutarate. L-Glutamate + NADP+ + H2O <=> 2-Oxoglutarate + Ammonia + NADPH + H+ (R00248, EC 1.4.1.13). Catalysed by glutamate synthase (NADPH) small chain: BK011_03315.
  L-Glutamine + 2-Oxoglutarate => L-Glutamate. 2 L-Glutamate + NADP+ <=> L-Glutamine + 2-Oxoglutarate + NADPH + H+ (R00114, EC 1.4.1.13). Catalysed by glutamate synthase (NADPH) small chain: BK011_03315.
  L-Glutamate => L-Glutamine. ATP + L-Glutamate + Ammonia <=> ADP + Orthophosphate + L-Glutamine (R00253, EC 6.3.1.2). Catalysed by glutamine synthetase: BK011_02050.
  2-Oxoglutaramate => 2-Oxoglutarate. 2-Oxoglutaramate + H2O <=> 2-Oxoglutarate + Ammonia (R00269, EC 3.5.1.3). Catalysed by omega-amidase: BK011_04680.
  L-Glutamine => D-Glucosamine 6-phosphate. L-Glutamine + D-Fructose 6-phosphate <=> L-Glutamate + D-Glucosamine 6-phosphate (R00768, EC 2.6.1.16). Catalysed by glutamine---fructose-6-phosphate transaminase (isomerizing): BK011_02075.
  (S)-1-Pyrroline-5-carboxylate <=> L-Glutamate. (S)-1-Pyrroline-5-carboxylate + NAD+ + 2 H2O <=> L-Glutamate + NADH + H+ (R00707, EC 1.2.1.88). Catalysed by 1-pyrroline-5-carboxylate dehydrogenase: BK011_03285.
  (S)-1-Pyrroline-5-carboxylate <=> L-Glutamate. (S)-1-Pyrroline-5-carboxylate + NADP+ + 2 H2O <=> L-Glutamate + NADPH + H+ (R00708, EC 1.2.1.88). Catalysed by 1-pyrroline-5-carboxylate dehydrogenase: BK011_03285.
  Pyruvate => L-Alanine. L-Alanine + NAD+ + H2O <=> Pyruvate + Ammonia + NADH + H+ (R00396, EC 1.4.1.1). Catalysed by alanine dehydrogenase: BK011_06160.
  2-Oxosuccinamate => Oxaloacetate. 2-Oxosuccinamate + H2O <=> Oxaloacetate + Ammonia (R00348, EC 3.5.1.3). Catalysed by omega-amidase: BK011_04680.
  L-Asparagine => L-Aspartate. L-Asparagine + H2O <=> L-Aspartate + Ammonia (R00485, EC 3.5.1.1). Catalysed by L-asparaginase: BK011_05300.
  L-Aspartate => N6-(1,2-Dicarboxyethyl)-AMP. GTP + IMP + L-Aspartate <=> GDP + Orthophosphate + N6-(1,2-Dicarboxyethyl)-AMP (R01135, EC 6.3.4.4). Catalysed by adenylosuccinate synthase: BK011_02990.
  N6-(1,2-Dicarboxyethyl)-AMP => Fumarate. N6-(1,2-Dicarboxyethyl)-AMP <=> Fumarate + AMP (R01083, EC 4.3.2.2). Catalysed by adenylosuccinate lyase: BK011_02985.

The pathway described above: Alanine, aspartate and glutamate metabolism - Tenericutes bacterium MZ-XQ
KEGG pathway tbz00250
Class: Metabolism > Amino acid metabolism
